L-kynurenine degradation in Solilutibacter oculi

Class: Amino-acid degradation. Proteins placed by automatic annotation (unreviewed entries).

Sub-pathway: L-alanine and anthranilate from L-kynurenine
Step 1 of 1: kynureninase (EC 3.7.1.3). Genes: kynU (DCD74_03935, A0A344J4J4)
  L-kynurenine + H2O = anthranilate + L-alanine + H(+) [RHEA:16813]
  3-hydroxy-L-kynurenine + H2O = 3-hydroxyanthranilate + L-alanine + H(+) [RHEA:25143]
